NAD de novo biosynthesis III in Corynebacterium pseudopelargi
Subsystem of Corynebacterium-Pseudopelargi (paromita98/RECONSTRUCTION-OF-GENOME-SCALE-METABOLIC-MODEL), a genome-scale metabolic model of Corynebacterium pseudopelargi. It holds 3 reactions and 2 genes.

reaction | equation | compartment | EC | gene rule | PMID
ATP:nicotinamide-nucleotide adenylyltransferase | ATP + Nicotinamide ribonucleotide ⇌ PPi + NAD | cytosol | 2.7.7.18 | NZ_CP033898_1_573096_573707 | -
ATP:nicotinamide-nucleotide adenylyltransferase | ATP + Nicotinate ribonucleotide ⇌ PPi + Deamido-NAD | cytosol | 2.7.7.18 | NZ_CP033898_1_573096_573707 | -
deamido-NAD+:ammonia ligase (AMP-forming) | NH3 + ATP + Deamido-NAD → PPi + 2 H+ + NAD + AMP | cytosol | 6.3.1.5 | NZ_CP033898_1_479416_478607 | -

Genes: NZ_CP033898_1_573096_573707, NZ_CP033898_1_479416_478607